Organism: Marinomonas hwangdonensis. Proteins placed by automatic annotation (unreviewed entries).

Sub-pathway: chorismate from D-erythrose 4-phosphate and phosphoenolpyruvate
Step 1 of 7: 3-deoxy-7-phosphoheptulonate synthase (EC 2.5.1.54). Genes: EBI00_12555 (A0A3M8Q194)
  D-erythrose 4-phosphate + phosphoenolpyruvate + H2O = 7-phospho-2-dehydro-3-deoxy-D-arabino-heptonate + phosphate [RHEA:14717]
Step 2 of 7: 3-dehydroquinate synthase (EC 4.2.3.4). Genes: aroB (EBI00_10465, A0A3M8Q4C9)
  7-phospho-2-dehydro-3-deoxy-D-arabino-heptonate = 3-dehydroquinate + phosphate [RHEA:21968]
Step 3 of 7: 3-dehydroquinate dehydratase (EC 4.2.1.10). Genes: aroQ (EBI00_05890, A0A3M8Q6H2)
  3-dehydroquinate = 3-dehydroshikimate + H2O [RHEA:21096]
Step 4 of 7: shikimate dehydrogenase (NADP(+)) (EC 1.1.1.25). Genes: aroE (EBI00_06985, A0A3M8Q7H1), aroE (EBI00_07035, A0A3M8Q998)
  shikimate + NADP(+) = 3-dehydroshikimate + NADPH + H(+) [RHEA:17737]
Step 5 of 7: shikimate kinase (EC 2.7.1.71). Genes: aroK (EBI00_10470, A0A3M8Q3B7)
  shikimate + ATP = 3-phosphoshikimate + ADP + H(+) [RHEA:13121]
Step 6 of 7: 3-phosphoshikimate 1-carboxyvinyltransferase (EC 2.5.1.19). Genes: aroA (EBI00_12340, A0A3M8Q0T0)
  3-phosphoshikimate + phosphoenolpyruvate = 5-O-(1-carboxyvinyl)-3-phosphoshikimate + phosphate [RHEA:21256]
Step 7 of 7: chorismate synthase (EC 4.2.3.5). Genes: aroC (EBI00_11010, A0A3M8Q1N4)
  5-O-(1-carboxyvinyl)-3-phosphoshikimate = chorismate + phosphate [RHEA:21020]

Pathway: chorismate biosynthesis (metabolic intermediate biosynthesis) in Marinomonas hwangdonensis.
